Proline degradation in Candidatus Syntrophocurvum alkaliphilum

Genome GCF_009734445.1 (Clostridia); 1 of 2 orthologous groups present.

- AdhE, Succinate-semialdehyde dehydrogenase (COG1012; EC 1.2.1.16): SYNTR_RS07940 (WP_156204732.1, 534 aa)
Not found in this genome: PutA (COG0506)
